Organism: Oryza sativa Japonica Group
Source: MapMan bin assignment (MapMan store resource 541)

Genes assigned to this bin (2):
- LOC4349097 (cytochrome P450 84A1)
- LOC9270922 (cytochrome P450 84A1)

MapMan bin: Cell wall organisation > lignin > monolignol biosynthesis > ferulate 5-hydroxylase (F5H)
Identifier: 21.6.1.6
Parent bin: Cell wall organisation > lignin > monolignol biosynthesis
